beta-Lactam resistance - Pantoea dispersa
KEGG pathway pdip01501
Organism: Pantoea dispersa (Prokaryotes > Bacteria > Enterobacteria > Pantoea)
Genes are placed on KEGG's reference pathway by orthology. The organism may not use every step.
Only part of this genome's gene assignments is listed here.
Class: Human Diseases > Drug resistance: antimicrobial

The beta-lactam antibiotics are the most widely used group of antibiotics, which exert their effect by interfering with the structural crosslinking of peptidoglycans in bacterial cell walls. Over the past decades, a rapid increase in the number of beta-lactam-resistant clinical isolates is observed. Bacterial resistance to beta-lactam antibiotics can be achieved by any of the following strategies: producing inactivating enzymes called beta-lactamases, altering the beta-lactam targets of penicillin-binding proteins (PBPs), reducing transport of beta-lactams into the periplasmic space via changes in porins, and using the mechanisms for exclusion of beta-lactams by way of efflux pumps. Resistance may result from intrinsic properties of organisms, through gene mutations, and through plasmid- and transposon-specified genes.

Interactions and regulation (reference wiring, genes placed by orthology)
  ompC activates beta-Lactam antibiotics.
  beta-Lactam antibiotics inhibits mrcA, mrdA, KFZ74_16590 [ftsI] and tolC.
  beta-Lactam antibiotics indirectly activates ampG and oppB/oppC/oppF.
  oppB/oppC/oppF indirectly activates nagZ.
  ampG indirectly activates nagZ.
  blaOXA inhibits beta-Lactam antibiotics.

Genes
  nagZ (KFZ74_12320): beta-N-acetylhexosaminidase [K01207; EC 3.2.1.52]
  KFZ74_16590: peptidoglycan glycosyltransferase FtsI [K03587; EC 3.4.16.4]
  mrcA (KFZ74_01235): penicillin-binding protein 1A [K05366; EC 2.4.99.28, 3.4.16.4]
  mrdA (KFZ74_14440): penicillin-binding protein 2 [K05515; EC 3.4.16.4]
  mrdA (KFZ74_16985): penicillin-binding protein 2 [K05515; EC 3.4.16.4]
  ampG (KFZ74_15225): MFS transporter, PAT family, beta-lactamase induction signal transducer AmpG [K08218]
  ompC (KFZ74_06950): outer membrane pore protein C [K09475]
  oppF (KFZ74_09880): oligopeptide transport system ATP-binding protein [K10823]
  tolC (KFZ74_02800): outer membrane channel protein TolC [K12340]
  oppB (KFZ74_09865): oligopeptide transport system permease protein [K15581]
  oppC (KFZ74_09870): oligopeptide transport system permease protein [K15582]
  blaOXA (KFZ74_11835): beta-lactamase class D [K17838; EC 3.5.2.6]
